Peptidyl-diphthamide biosynthesis in Serendipita vermifera MAFF 305830

Class: Protein modification. Proteins placed by automatic annotation (unreviewed entries).

Member: 2-(3-amino-3-carboxypropyl)histidine synthase (EC 2.5.1.108). Genes: M408DRAFT_29139 (A0A0C2W692)
  L-histidyl-[translation elongation factor 2] + S-adenosyl-L-methionine = 2-[(3S)-amino-3-carboxypropyl]-L-histidyl-[translation elongation factor 2] + S-methyl-5'-thioadenosine + H(+) [RHEA:36783]
Member: diphthine methyl ester synthase (EC 2.1.1.314). Genes: M408DRAFT_286302 (A0A0C2WWH4)
  2-[(3S)-amino-3-carboxypropyl]-L-histidyl-[translation elongation factor 2] + 4 S-adenosyl-L-methionine = diphthine methyl ester-[translation elongation factor 2] + 4 S-adenosyl-L-homocysteine + 3 H(+) [RHEA:42652]
Member. Genes: M408DRAFT_64991 (A0A0C3B364)
  2 [3Fe-4S](0)-[protein] + 2 Fe(2+)-[Dph3] + NADH = 2 [4Fe-4S](1+)-[protein] + 2 [Dph3] + NAD(+) + H(+) [RHEA:71239]
  [3Fe-4S](1+)-[protein] + Fe(2+)-[Dph3] = [3Fe-4S](0)-[protein] + Fe(3+)-[Dph3] [RHEA:71235]
Other members. Genes: M408DRAFT_21224 (A0A0C2WYJ3), M408DRAFT_325459 (A0A0C3BR01)
